Glycerophospholipid metabolism - Neisseria shayeganii
KEGG pathway nsg00564
Organism: Neisseria shayeganii (Prokaryotes > Bacteria > Betaproteobacteria > Neisseria)
The steps and any description are KEGG's general ones. This genome's genes are matched to them by orthology.
Class: Metabolism > Lipid metabolism

## Phosphatidylethanolamine (PE) biosynthesis, PA => PS => PE (module M00093, complete in this genome)
Step 1: Phosphatidate => CDP-diacylglycerol. CTP + Phosphatidate <=> Diphosphate + CDP-diacylglycerol (R01799, EC 2.7.7.41). Catalysed by phosphatidate cytidylyltransferase: H3L94_11565.
Step 2: CDP-diacylglycerol => Phosphatidylserine. CDP-diacylglycerol + L-Serine <=> CMP + Phosphatidylserine (R01800, EC 2.7.8.8). Catalysed by CDP-diacylglycerol---serine O-phosphatidyltransferase: pssA (H3L94_05700).
Step 3: Phosphatidylserine => Phosphatidylethanolamine. Phosphatidylserine <=> Phosphatidylethanolamine + CO2 (R02055, EC 4.1.1.65). Catalysed by phosphatidylserine decarboxylase: H3L94_00920.

## Further reactions
* 1,2-Diacyl-sn-glycerol => Phosphatidate. ATP + 1,2-Diacyl-sn-glycerol <=> ADP + Phosphatidate (R02240, EC 2.7.1.107). Catalysed by diacylglycerol kinase (ATP): H3L94_02040, H3L94_02045.
* Phosphatidylcholine => 1-Acyl-sn-glycero-3-phosphocholine. Phosphatidylcholine + H2O <=> 1-Acyl-sn-glycero-3-phosphocholine + Fatty acid (R01315, EC 3.1.1.4). Catalysed by phospholipase A1/A2: H3L94_06015.
* Phosphatidylcholine => 2-Acyl-sn-glycero-3-phosphocholine. Phosphatidylcholine + H2O <=> 2-Acyl-sn-glycero-3-phosphocholine + Fatty acid (R01316, EC 3.1.1.32). Catalysed by phospholipase A1/A2: H3L94_06015.
* sn-Glycerol 3-phosphate <=> Glycerone phosphate. sn-Glycerol 3-phosphate + NAD+ <=> Glycerone phosphate + NADH + H+ (R00842, EC 1.1.1.94). Catalysed by glycerol-3-phosphate dehydrogenase (NAD(P)+): H3L94_00615.
* 1-Acyl-sn-glycerol 3-phosphate => Phosphatidate. Phosphatidate + CoA <=> 1-Acyl-sn-glycerol 3-phosphate + Acyl-CoA (R02241, EC 2.3.1.51). Catalysed by 1-acyl-sn-glycerol-3-phosphate acyltransferase: H3L94_01050, H3L94_05720, H3L94_07735.
* sn-Glycerol 3-phosphate <=> Glycerone phosphate. sn-Glycerol 3-phosphate + NADP+ <=> Glycerone phosphate + NADPH + H+ (R00844, EC 1.1.1.94). Catalysed by glycerol-3-phosphate dehydrogenase (NAD(P)+): H3L94_00615.
* sn-Glycerol 3-phosphate => 1-Acyl-sn-glycerol 3-phosphate. Acyl phosphate + sn-Glycerol 3-phosphate <=> 1-Acyl-sn-glycerol 3-phosphate + Orthophosphate (R12241, EC 2.3.1.275). Catalysed by acyl phosphate:glycerol-3-phosphate acyltransferase: plsY (H3L94_07905).
* Phosphatidylserine => 2-Acyl-sn-glycero-3-phosphoserine. Phosphatidylserine + H2O <=> 2-Acyl-sn-glycero-3-phosphoserine + Fatty acid (R04034, EC 3.1.1.32). Catalysed by phospholipase A1/A2: H3L94_06015.
* Phosphatidylethanolamine => 1-Acyl-sn-glycero-3-phosphoethanolamine. Phosphatidylethanolamine + H2O <=> 1-Acyl-sn-glycero-3-phosphoethanolamine + Fatty acid (R02053, EC 3.1.1.4). Catalysed by phospholipase A1/A2: H3L94_06015.
* Phosphatidylethanolamine => 2-Acyl-sn-glycero-3-phosphoethanolamine. Phosphatidylethanolamine + H2O <=> 2-Acyl-sn-glycero-3-phosphoethanolamine + Fatty acid (R02054, EC 3.1.1.32). Catalysed by phospholipase A1/A2: H3L94_06015.
* CDP-diacylglycerol => Phosphatidylglycerophosphate. CDP-diacylglycerol + sn-Glycerol 3-phosphate <=> CMP + Phosphatidylglycerophosphate (R01801, EC 2.7.8.5). Catalysed by CDP-diacylglycerol---glycerol-3-phosphate 3-phosphatidyltransferase: pgsA (H3L94_05425).
* Phosphatidylglycerophosphate => Phosphatidylglycerol. Phosphatidylglycerophosphate + H2O <=> Phosphatidylglycerol + Orthophosphate (R02029, EC 3.1.3.27). Catalysed by phosphatidylglycerophosphatase A: H3L94_05135.
* Phosphatidylglycerol => Cardiolipin. 2 Phosphatidylglycerol <=> Cardiolipin + Glycerol (R07390, EC 2.7.8.-). Catalysed by cardiolipin synthase A/B: H3L94_03010.
* Phosphatidylglycerol => Cardiolipin. Phosphatidylglycerol + Phosphatidylethanolamine <=> Cardiolipin + Ethanolamine (R11062, EC 2.7.8.-). Catalysed by cardiolipin synthase C: H3L94_01620.

## Modules complete in this genome
* Phosphatidylethanolamine (PE) biosynthesis, PA => PS => PE (M00093)
